Organism: Pseudothauera hydrothermalis GD-2, genome GCF_003345255.1 (Betaproteobacteria); 11 of 12 orthologous groups of one pathway present.

- ArgA, N-acetylglutamate synthase (COG1246; EC 2.3.1.1): DIE29_RS04215 (WP_174202292.1, 452 aa)
  L-glutamate + acetyl-CoA = N-acetyl-L-glutamate + CoA + H(+)
- ArgJ, Glutamate N-acetyltransferase (ornithine transacetylase) (COG1364; EC 2.3.1.1;EC 2.3.1.35): DIE29_RS11995 (WP_102042577.1, 412 aa)
  L-glutamate + acetyl-CoA = N-acetyl-L-glutamate + CoA + H(+); N(2)-acetyl-L-ornithine + L-glutamate = N-acetyl-L-glutamate + L-ornithine
- ArgB, N-acetylglutamate kinase (COG0548; EC 2.7.2.8): DIE29_RS04215 (WP_174202292.1, 452 aa), DIE29_RS10850 (WP_108080470.1, 302 aa)
  N-acetyl-L-glutamate + ATP = N-acetyl-L-glutamyl 5-phosphate + ADP
- ArgC, N-acetyl-gamma-glutamylphosphate reductase (COG0002; EC 1.2.1.38): DIE29_RS04495 (WP_114649333.1, 342 aa)
  N-acetyl-L-glutamate 5-semialdehyde + phosphate + NADP(+) = N-acetyl-L-glutamyl 5-phosphate + NADPH + H(+)
- ArgD, Acetylornithine aminotransferase (COG4992; EC 2.6.1.11;EC 2.6.1.17): DIE29_RS08295 (WP_114649648.1, 390 aa), DIE29_RS14930 (WP_114648986.1, 712 aa)
  N(2)-acetyl-L-ornithine + 2-oxoglutarate = N-acetyl-L-glutamate 5-semialdehyde + L-glutamate; N-succinyl-(2S,6S)-2,6-diaminopimelate + 2-oxoglutarate = (S)-2-succinylamino-6-oxoheptanedioate + L-glutamate
- ArgE, Acetylornithine deacetylase (COG0624; EC 3.5.1.16): DIE29_RS07440 (WP_114649584.1, 384 aa)
  N(2)-acetyl-L-ornithine + H2O = L-ornithine + acetate
- CarA, Carbamoylphosphate synthase small subunit (COG0505; EC 6.3.5.5): DIE29_RS10065 (WP_114649814.1, 380 aa)
  hydrogencarbonate + L-glutamine + 2 ATP + H2O = carbamoyl phosphate + L-glutamate + 2 ADP + phosphate + 2 H(+)
- CarB, Carbamoylphosphate synthase large subunit (COG0458; EC 6.3.5.5): DIE29_RS10060 (WP_114649813.1, 1075 aa)
  hydrogencarbonate + L-glutamine + 2 ATP + H2O = carbamoyl phosphate + L-glutamate + 2 ADP + phosphate + 2 H(+)
- ArgF, Ornithine carbamoyltransferase (COG0078; EC 2.1.3.3): DIE29_RS08290 (WP_102041536.1, 308 aa)
  carbamoyl phosphate + L-ornithine = L-citrulline + phosphate + H(+)
- ArgG, Argininosuccinate synthase (COG0137; EC 6.3.4.5): DIE29_RS08285 (WP_114649647.1, 409 aa)
  L-citrulline + L-aspartate + ATP = 2-(N(omega)-L-arginino)succinate + AMP + diphosphate + H(+)
- ArgH, Argininosuccinate lyase (COG0165; EC 4.3.2.1): DIE29_RS11910 (WP_114649998.1, 472 aa)
  2-(N(omega)-L-arginino)succinate = fumarate + L-arginine
Not found in this genome: ArgD (COG0160)

Pathway or system: Arginine biosynthesis.
